Organism: Solanum tuberosum
Source: MapMan bin assignment (PLAZA 5.0)

Genes assigned to this bin (1):
- LOC102590216 (aminoacylase-1)

MapMan bin: Enzyme classification > EC_3 hydrolases > EC_3.5 hydrolase acting on carbon-nitrogen bond, other than peptide bond
Identifier: 50.3.5
Parent bin: Enzyme classification > EC_3 hydrolases
